Organism: Mus musculus (translated from human by orthology)
Evidence: text mining, prediction, high-throughput screens or automatic expansion of pathway diagrams; not curated as such by hand

Text-mined or predicted regulation:
- Transcription factors without a cited paper, each regulates transcription of [this gene product]: Cebpa, Ctcf, E2f4, Egr1, Esr1, Fos, Foxa1, Foxp1, Hnf4a, Mitf, Prdm14, Tfap2c [PAZAR, DoRothEA confidence D]; Ets1 [ARACNe-GTEx, HOCOMOCO, PAZAR, DoRothEA confidence B]; Hbp1, [this gene product] [ReMap, DoRothEA confidence D]; Myc [ENCODE-proximal]

Target: Tgif2
Identifier: Q8C0Y1
Protein name: Homeobox protein TGIF2